L-serine biosynthesis in Aphanomyces stellatus

Class: Amino-acid biosynthesis. Proteins placed by automatic annotation (unreviewed entries).

Sub-pathway: L-serine from 3-phospho-D-glycerate
Step 1 of 3: phosphoglycerate dehydrogenase (EC 1.1.1.95). Genes: Aste57867_1232 (ASTE57867_1232, A0A485K4U7)
  (2R)-3-phosphoglycerate + NAD(+) = 3-phosphooxypyruvate + NADH + H(+) [RHEA:12641]
Step 1 of 3: phosphoglycerate dehydrogenase (EC 1.1.1.95); 2-oxoglutarate reductase (EC 1.1.1.399). Genes: Aste57867_12845 (ASTE57867_12845, A0A485KX21)
  (2R)-3-phosphoglycerate + NAD(+) = 3-phosphooxypyruvate + NADH + H(+) [RHEA:12641]
  (R)-2-hydroxyglutarate + NAD(+) = 2-oxoglutarate + NADH + H(+) [RHEA:49612]
